Nutrient uptake > iron uptake > reduction-based strategy > root-localised system > metal cation transporter activity
Solanum tuberosum, MapMan bin assignment (Mercator4 v7, UniTato)

Identifier: 25.4.1.1.2
Parent bin: Nutrient uptake > iron uptake > reduction-based strategy > root-localised system
Child terms with annotated genes: 25 > 4 > 1 > 1 > 2 > 1 (16); Nutrient uptake > iron uptake > reduction-based strategy > root-localised system > metal cation transporter activity > regulatory E3 ubiquitin ligase *(IDF1) (2)

25 > 4 > 1 > 1 > 2 > 1 (16):
PGSC0003DMG400024409, Soltu.DM.01G005130, Soltu.DM.01G005150, Soltu.DM.02G003650, Soltu.DM.02G012160, Soltu.DM.02G012170, Soltu.DM.02G012180, Soltu.DM.02G012190, Soltu.DM.02G012210, Soltu.DM.02G021410, Soltu.DM.05G023350, Soltu.DM.07G013990, Soltu.DM.07G014000, Soltu.DM.07G014030, Soltu.DM.08G013360, Soltu.DM.12G018360

Nutrient uptake > iron uptake > reduction-based strategy > root-localised system > metal cation transporter activity > regulatory E3 ubiquitin ligase *(IDF1) (2):
PGSC0003DMG400027445, Sotub07g005490
